Organism: Paenibacillus methanolicus. Proteins placed by automatic annotation (unreviewed entries).

Sub-pathway: CTP from cytidine
Step 1 of 3: uridine/cytidine kinase (EC 2.7.1.48). Genes: BCM02_12057 (A0A5S5BLZ4)
  uridine + ATP = UMP + ADP + H(+) [RHEA:16825]
  cytidine + ATP = CMP + ADP + H(+) [RHEA:24674]

Pathway: CTP biosynthesis via salvage pathway (pyrimidine metabolism) in Paenibacillus methanolicus.
